# Mucin type O-glycan biosynthesis - Macrosteles quadrilineatus (aster leafhopper)
KEGG pathway mqu00512
Organism: Macrosteles quadrilineatus (aster leafhopper) (Eukaryotes > Animals > Insects > other Insecta)
The steps and any description are KEGG's general ones. This genome's genes are matched to them by orthology.
Class: Metabolism > Glycan biosynthesis and metabolism

O-glycans are a class of glycans that modify serine or threonine residues of proteins. Biosynthesis of O-glycans starts from the transfer of N-acetylgalactosamine (GalNAc) to serine or threonine. The first GalNAc may be extended with sugars including galactose, N-acetylglucosamine, fucose, or sialic acid, but not mannose, glucose, or xylose. Depending on the sugars added, there are four common O-glycan core structures, cores 1 through 4, and an additional four, cores 5 though 8. Mucins are highly O-glycosylated glycoproteins ubiquitous in mucous secretions on cell surfaces and in body fluids. Mucin O-glycans can be branched, and many sugars or groups of sugars are antigenic. Important modifications of mucin O-glycans include O-acetylation of sialic acid and O-sulfation of galactose and N-acetylglucosamine.

Reactions
* [Protein]-L-serine + UDP-N-acetyl-D-galactosamine => Tn antigen. UDP-N-acetyl-D-galactosamine + [Protein]-L-serine <=> UDP + Tn antigen (R05907, EC 2.4.1.41). Catalysed by polypeptide N-acetylgalactosaminyltransferase: 128985847, Pgant7 (128986514), 128986779, Pgant2 (128988131), Pgant5 (128988698), 128989584, 128989667, 128989826, 128992197, Pgant9 (129001968).
* Tn antigen => Thomsen-Friedenreich antigen. UDP-D-galactose + Tn antigen <=> UDP + Thomsen-Friedenreich antigen (R05908, EC 2.4.1.122). Catalysed by glycoprotein-N-acetylgalactosamine 3-beta-galactosyltransferase: 129002039, 129002500, 129002826, 129003475, 129004460.
